# Novobiocin biosynthesis - Dyella stictolepturae 20L07
KEGG pathway dsg00401
Organism: Dyella stictolepturae 20L07 (Prokaryotes > Bacteria > other Gammaproteobacteria > Lysobacterales)
Genes are placed on KEGG's reference pathway by orthology. The organism may not use every step.
Only part of this genome's gene assignments is listed here.
Class: Metabolism > Biosynthesis of other secondary metabolites

## Reactions
  L-Tyrosine <=> 3-(4-Hydroxyphenyl)pyruvate. L-Tyrosine + 2-Oxoglutarate <=> 3-(4-Hydroxyphenyl)pyruvate + L-Glutamate (R00734, EC 2.6.1.9). Catalysed by histidinol-phosphate aminotransferase: hisC (ACQZ29_10310).
